EMBL GEMs Hymenobacter coccineus CCM 8649: Nitrogen metabolism
Organism: Hymenobacter coccineus CCM 8649
5 reactions and 4 genes.
The model file names no subsystems; reactions are grouped by the subsystem or pathway that their identifiers have in BiGG, VMH, KEGG or MetaCyc, so a group may be only a fragment of its pathway.

1. Cyanate aminohydrolase, EC 4.2.1.104
   Cyanate + 3 H+ + Bicarbonate => 2 CO2 + Ammonium  (cytosol)
   Genes: WP_070741065.1

2. GLYCL 2, EC 2.1.2.10
   CO2 + 5,10-Methylenetetrahydrofolate + Nicotinamide adenine dinucleotide - reduced + Ammonium => Glycine + Nicotinamide adenine dinucleotide + 5,6,7,8-Tetrahydrofolate  (cytosol)
   Genes: WP_070741841.1

3. Carboxylic acid dissociation
   CO2 + H2O <=> Carbonic acid  (cytosol)
   Genes: WP_083326306.1

4. Ferredoxin-nitrate reductase, EC 1.7.7.2
   2 H+ + Nitrate + 2 Reduced ferredoxin => H2O + Nitrite + 2 Oxidized ferredoxin  (cytosol)
   Genes: WP_070741082.1

5. Nitrite Reductase (Ubiquinole-8, periplasm)
   3 Ubiquinol-8 [cytosol] + 2 H+ [periplasm] + Nitrite [periplasm] => 3 Ubiquinone-8 [cytosol] + 2 H2O [periplasm] + Ammonium [periplasm]